Histidine biosynthesis in Aquihabitans G128

Genome GCF_019048865.1 (Actinomycetota); 10 of 11 orthologous groups present.

- PrsA, Phosphoribosylpyrophosphate synthetase (COG0462; EC 2.7.6.1): KSP35_RS22260 (WP_305853093.1, 331 aa)
- HisG, ATP phosphoribosyltransferase (COG0040; EC 2.4.2.17): KSP35_RS16740 (WP_216996952.1, 279 aa)
- HisI2, Phosphoribosyl-ATP pyrophosphohydrolase (COG0140; EC 3.6.1.31): KSP35_RS16745 (WP_216996953.1, 94 aa)
- HisI1, Phosphoribosyl-AMP cyclohydrolase (COG0139; EC 3.5.4.19): KSP35_RS07080 (WP_217000357.1, 121 aa)
- HisA, Phosphoribosylformimino-5-aminoimidazole carboxamide ribonucleotide (ProFAR) isomerase (COG0106; EC 5.3.1.16): KSP35_RS07120 (WP_217000371.1, 244 aa)
- HisF, Imidazole glycerol-phosphate, synthase subunit (COG0107; EC 4.3.2.10): KSP35_RS07095 (WP_217000361.1, 257 aa)
- HisH, Imidazole glycerol-phosphate synthase, glutamine amidotransferase subunit (COG0118; EC 4.3.2.10): KSP35_RS07125 (WP_217000373.1, 217 aa)
- HisB2, Imidazole glycerol-phosphate dehydratase (COG0131; EC 4.2.1.19): KSP35_RS07130 (WP_217000375.1, 206 aa)
- HIS2, Histidinol phosphatase, PHP family (COG1387; EC 3.1.3.15): KSP35_RS10710 (WP_217001651.1, 344 aa)
- HisD, Histidinol dehydrogenase (COG0141; EC 1.1.1.23): KSP35_RS07140 (WP_217000379.1, 126 aa), KSP35_RS07145 (WP_217000380.1, 327 aa)
Not found in this genome: HisB1/GmhB (COG0241)
